Virion - Hepatitis viruses - Lucilia cuprina (Australian sheep blowfly)
KEGG pathway lcq03272
Organism: Lucilia cuprina (Australian sheep blowfly) (Eukaryotes > Animals > Insects > Diptera)
Genes are placed on KEGG's reference pathway by orthology. The organism may not use every step.
Only part of this genome's gene assignments is listed here.
Class: Genetic Information Processing > Information processing in viruses

Genes
ome (111682430): venom dipeptidyl peptidase 4 isoform X1 [K01278; EC 3.4.14.5]
Egfr (111687210): epidermal growth factor receptor isoform X1 [K04361; EC 2.7.10.1]
111675000: CD63 antigen [K06497]
111675379: 23 kDa integral membrane protein [K06497]
111675384: 23 kDa integral membrane protein [K06497]
111675385: 23 kDa integral membrane protein-like [K06497]
111675386: 23 kDa integral membrane protein-like [K06497]
111675387: 23 kDa integral membrane protein-like [K06497]
111675408: protein late bloomer isoform X1 [K06497]
111683727: 23 kDa integral membrane protein [K06497]
111686378: CD63 antigen-like [K06497]
111687184: CD63 antigen [K06497]
111684298: tetraspanin-2 [K06508]
Lamp1 (111679192): lysosome-associated membrane glycoprotein 1 [K06528]
TSG101 (111681417): tumor susceptibility gene 101 protein [K12183]
shrb (111690234): charged multivesicular body protein 4b isoform X2 [K12194]
Vps4 (111685960): vacuolar protein sorting-associated protein 4 [K12196]
Chmp1 (111683817): charged multivesicular body protein 1b [K12197]
ALiX (111683564): programmed cell death 6-interacting protein [K12200]
111675759: protein croquemort [K13885]
111677994: scavenger receptor class B member 1 [K13885]
111683030: protein croquemort-like [K13885]
111675792: charged multivesicular body protein 7 [K15053]
Ist1 (111677285): vacuolar protein sorting-associated protein IST1 [K19476]
